External stimuli response > pathogen > effector-triggered immunity (ETI) network > TNL-mediated effector-triggered immunity > regulatory protein (NRG)
Manihot esculenta, MapMan bin assignment (MapMan store resource 540)

Identifier: 26.9.2.1.3
Parent bin: External stimuli response > pathogen > effector-triggered immunity (ETI) network > TNL-mediated effector-triggered immunity

Genes assigned to this bin (2):
- LOC110627943 (probable disease resistance protein At5g66900)
- LOC110629379 (probable disease resistance protein At5g66900)
